Basal transcription factors - Methanofollis aquaemaris
KEGG pathway maqe03022
Organism: Methanofollis aquaemaris (Prokaryotes > Archaea > Methanobacteriota > Methanofollis)
Derived from the reference map by orthology, which does not show that the pathway is active here.
Class: Genetic Information Processing > Transcription

Genes:
RJ40_05865: transcription initiation factor IIB [K03124]
RJ40_02975: TATA-box-binding protein [K03120]
RJ40_03490: TATA-box-binding protein [K03120]
RJ40_00300: transcription factor [K03136]
RJ40_11380: ATP-dependent DNA helicase [K10844; EC 5.6.2.3]
